Oleispira_sp__MAG_04__testmultiplegenomes_RAST_fbamodel_SEED_model (TheMEMOLab/SalmonMicrobialGenomeAtlas_SMGA): Phenylalanine, tyrosine and tryptophan biosynthesis
Organism: Oleispira sp.
20 reactions and 18 genes.
The model file names no subsystems; reactions are grouped by the subsystem or pathway that their identifiers have in BiGG, VMH, KEGG or MetaCyc, so a group may be only a fragment of its pathway.

reaction | equation | compartment | EC | gene rule | PMID
rxn01739_c0: ATP:shikimate 3-phosphotransferase | ATP + Shikimate => ADP + H+ + 3-phosphoshikimate | cytosol_0 | 2.7.1.71 | Oleispira_sp._MAG_04__testmultiplegenomes.RAST.CDS.1170 | -
rxn02476_c0: Phosphoenolpyruvate 3 phosphoshikimate 5 O 1 carboxyvinyl transferase | Phosphoenolpyruvate + 3-phosphoshikimate <=> Phosphate + 5-O--1-Carboxyvinyl-3-phosphoshikimate | cytosol_0 | 2.5.1.19 | Oleispira_sp._MAG_04__testmultiplegenomes.RAST.CDS.2235 or Oleispira_sp._MAG_04__testmultiplegenomes.RAST.CDS.2235 | -
rxn01255_c0: 5 O 1 Carboxyvinyl 3 phosphoshikimate phosphate lyase chorismate forming | 5-O--1-Carboxyvinyl-3-phosphoshikimate => Phosphate + Chorismate | cytosol_0 | 4.2.3.5 | Oleispira_sp._MAG_04__testmultiplegenomes.RAST.CDS.2205 | -
rxn00727_c0: Chorismate pyruvate-lyase (amino-accepting) | L-Glutamine + Chorismate => Pyruvate + L-Glutamate + H+ + Anthranilate | cytosol_0 | 4.1.3.27 | Oleispira_sp._MAG_04__testmultiplegenomes.RAST.CDS.234 and Oleispira_sp._MAG_04__testmultiplegenomes.RAST.CDS.233 | -
rxn00791_c0: N 5 Phospho D ribosylanthranilate pyrophosphate phosphoribosyl transferase | Anthranilate + PRPP => PPi + H+ + N-5-phosphoribosyl-anthranilate | cytosol_0 | 2.4.2.18 | Oleispira_sp._MAG_04__testmultiplegenomes.RAST.CDS.232 | -
rxn02508_c0: N-(5-Phospho-beta-D-ribosyl)anthranilate ketol-isomerase | N-5-phosphoribosyl-anthranilate <=> 1-(2-carboxyphenylamino)-1-deoxyribulose 5-phosphate | cytosol_0 | 5.3.1.24 | Oleispira_sp._MAG_04__testmultiplegenomes.RAST.CDS.3284 | -
rxn02507_c0: 1 2 Carboxyphenylamino 1 deoxy D ribulose 5 phosphate carboxy lyasecyclizing | H+ + 1-(2-carboxyphenylamino)-1-deoxyribulose 5-phosphate => H2O + CO2 + Indoleglycerol phosphate | cytosol_0 | 4.1.1.48 | Oleispira_sp._MAG_04__testmultiplegenomes.RAST.CDS.231 | -
rxn01682_c0: 1S 2R 1 C indol 3 ylglycerol 3 phosphate D glyceraldehyde 3 phosphate lyase | Indoleglycerol phosphate <=> Glyceraldehyde3-phosphate + indol | cytosol_0 | 4.1.2.8, 4.2.1.20 | Oleispira_sp._MAG_04__testmultiplegenomes.RAST.CDS.3283 and Oleispira_sp._MAG_04__testmultiplegenomes.RAST.CDS.3282 | -
rxn00474_c0: L serine hydro lyase adding indole L tryptophan forming | L-Serine + indol => H2O + L-Tryptophan | cytosol_0 | 4.2.1.122, 4.2.1.20 | Oleispira_sp._MAG_04__testmultiplegenomes.RAST.CDS.3283 and Oleispira_sp._MAG_04__testmultiplegenomes.RAST.CDS.3282 | -
rxn01256_c0: Chorismate pyruvatemutase | Chorismate => Prephenate | cytosol_0 | 5.4.99.5 | Oleispira_sp._MAG_04__testmultiplegenomes.RAST.CDS.2233 or (Oleispira_sp._MAG_04__testmultiplegenomes.RAST.CDS.2233 or Oleispira_sp._MAG_04__testmultiplegenomes.RAST.CDS.2460) | -
rxn01268_c0: Prephenate:NAD+ oxidoreductase(decarboxylating) | NAD + Prephenate => NADH + CO2 + p-hydroxyphenylpyruvate | cytosol_0 | 1.3.1.12 | Oleispira_sp._MAG_04__testmultiplegenomes.RAST.CDS.2235 or Oleispira_sp._MAG_04__testmultiplegenomes.RAST.CDS.2235 | -
rxn01269_c0: Prephenate:NADP+ oxidoreductase(decarboxylating) | NADP + Prephenate => NADPH + CO2 + p-hydroxyphenylpyruvate | cytosol_0 | 1.3.1.13 | Oleispira_sp._MAG_04__testmultiplegenomes.RAST.CDS.2235 | -
rxn01000_c0: prephenate hydro lyase decarboxylating phenylpyruvate forming | H+ + Prephenate => H2O + CO2 + Phenylpyruvate | cytosol_0 | 4.2.1.51, 4.2.1.91 | Oleispira_sp._MAG_04__testmultiplegenomes.RAST.CDS.2233 or (Oleispira_sp._MAG_04__testmultiplegenomes.RAST.CDS.2233 or Oleispira_sp._MAG_04__testmultiplegenomes.RAST.CDS.2460) | -
rxn00726_c0: chorismate pyruvate lyase amino accepting anthranilate forming | NH3 + Chorismate => H2O + Pyruvate + H+ + Anthranilate | cytosol_0 | 4.1.3.27 | Oleispira_sp._MAG_04__testmultiplegenomes.RAST.CDS.233 and Oleispira_sp._MAG_04__testmultiplegenomes.RAST.CDS.234 | -
rxn01740_c0: Shikimate NADP plus 3 oxidoreductase | NADP + Shikimate <=> NADPH + H+ + 3-Dehydroshikimate | cytosol_0 | 1.1.1.25, 1.1.1.282 | Oleispira_sp._MAG_04__testmultiplegenomes.RAST.CDS.1938 | -
rxn01188_c0: 3-Dehydroshikimate hydro-lyase | 3-Dehydroshikimate => H2O + Protocatechuate | cytosol_0 | 4.2.1.118 | Oleispira_sp._MAG_04__testmultiplegenomes.RAST.CDS.3470 | -
rxn01332_c0: Phosphoenolpyruvate D erythrose 4 phosphate C 1 carboxyvinyltransferase phosphate hydrolysing 2 carboxy 2 oxoethyl forming | H2O + Phosphoenolpyruvate + D-Erythrose4-phosphate => Phosphate + DAHP | cytosol_0 | 2.5.1.54, 4.1.2.15 | Oleispira_sp._MAG_04__testmultiplegenomes.RAST.CDS.999 or Oleispira_sp._MAG_04__testmultiplegenomes.RAST.CDS.3806 | -
rxn02212_c0: 2 Dehydro 3 deoxy D arabino heptonate 7 phosphate phosphate lyase cyclyzing | DAHP => Phosphate + 5-Dehydroquinate | cytosol_0 | 4.2.3.4 | Oleispira_sp._MAG_04__testmultiplegenomes.RAST.CDS.1169 | -
rxn02213_c0: 3-Dehydroquinate hydro-lyase | 5-Dehydroquinate => H2O + 3-Dehydroshikimate | cytosol_0 | 4.2.1.10 | Oleispira_sp._MAG_04__testmultiplegenomes.RAST.CDS.3597 | -
rxn00525_c0: L-arogenate:NAD+ oxidoreductase | NAD + Pretyrosine => NADH + CO2 + L-Tyrosine | cytosol_0 | 1.3.1.43, 1.3.1.79 | Oleispira_sp._MAG_04__testmultiplegenomes.RAST.CDS.2235 | -

Genes: Oleispira_sp._MAG_04__testmultiplegenomes.RAST.CDS.3283, Oleispira_sp._MAG_04__testmultiplegenomes.RAST.CDS.3282, Oleispira_sp._MAG_04__testmultiplegenomes.RAST.CDS.1170, Oleispira_sp._MAG_04__testmultiplegenomes.RAST.CDS.2235, Oleispira_sp._MAG_04__testmultiplegenomes.RAST.CDS.1169, Oleispira_sp._MAG_04__testmultiplegenomes.RAST.CDS.234, Oleispira_sp._MAG_04__testmultiplegenomes.RAST.CDS.233, Oleispira_sp._MAG_04__testmultiplegenomes.RAST.CDS.2233, Oleispira_sp._MAG_04__testmultiplegenomes.RAST.CDS.2460, Oleispira_sp._MAG_04__testmultiplegenomes.RAST.CDS.1938, Oleispira_sp._MAG_04__testmultiplegenomes.RAST.CDS.2205, Oleispira_sp._MAG_04__testmultiplegenomes.RAST.CDS.3470, Oleispira_sp._MAG_04__testmultiplegenomes.RAST.CDS.3284, Oleispira_sp._MAG_04__testmultiplegenomes.RAST.CDS.232, Oleispira_sp._MAG_04__testmultiplegenomes.RAST.CDS.3597, Oleispira_sp._MAG_04__testmultiplegenomes.RAST.CDS.999, Oleispira_sp._MAG_04__testmultiplegenomes.RAST.CDS.3806, Oleispira_sp._MAG_04__testmultiplegenomes.RAST.CDS.231